7,8-dihydroneopterin triphosphate biosynthesis in Hydrocarboniphaga effusa AP103

Class: Cofactor biosynthesis. Proteins placed by automatic annotation (unreviewed entries).

Sub-pathway: 7,8-dihydroneopterin triphosphate from GTP
Step 1 of 1: GTP cyclohydrolase I (EC 3.5.4.16). Genes: folE (WQQ_15060, I7ZHJ2)
  GTP + H2O = 7,8-dihydroneopterin 3'-triphosphate + formate + H(+) [RHEA:17473]
